Target: Afap1l1
Organism: Rattus norvegicus (translated from human by orthology)
Evidence: text mining, prediction, high-throughput screens or automatic expansion of pathway diagrams; not curated as such by hand
Identifier: D4AB98
Protein name: Actin filament-associated protein 1-like 1

Text-mined or predicted regulation:
Sp3 induces transcription of Afap1l1 [ExTRI; PMID 23326307]
Transcription factors without a cited paper, each regulates transcription of Afap1l1: A0A8I5ZMQ8, Egr1, Gata2, Gata3, Hnf4a, Mitf, Tp53 [PAZAR, DoRothEA confidence D]; Tal1 [ARACNe-GTEx, PAZAR, DoRothEA confidence D]